Pathway: Acarbose and validamycin biosynthesis - Metallosphaera cuprina
KEGG pathway mcn00525
Organism: Metallosphaera cuprina (Prokaryotes > Archaea > Thermoproteota > Metallosphaera)
Projected from a reference pathway through KEGG orthologs, so not all of it need apply to this organism.
Class: Metabolism > Biosynthesis of other secondary metabolites

Reactions:
  D-Glucose 1-phosphate => dTDP-glucose. dTTP + D-Glucose 1-phosphate <=> Diphosphate + dTDP-glucose (R02328, EC 2.7.7.24). Catalysed by glucose-1-phosphate thymidylyltransferase: Mcup_0626, Mcup_0924; UDP-N-acetylglucosamine diphosphorylase / glucose-1-phosphate thymidylyltransferase / UDP-N-acetylgalactosamine diphosphorylase / glucosamine-1-phosphate N-acetyltransferase / galactosamine-1-phosphate N-acetyltransferase: Mcup_1988.
  dTDP-glucose => dTDP-4-oxo-6-deoxy-D-glucose. dTDP-glucose <=> dTDP-4-oxo-6-deoxy-D-glucose + H2O (R06513, EC 4.2.1.46). Catalysed by dTDP-glucose 4,6-dehydratase: Mcup_0925.
